A KEGG organism pathway
Organism: Parolsenella catena (Prokaryotes > Bacteria > Actinomycetota > Parolsenella)
Derived from the reference map by orthology, which does not show that the pathway is active here.

[Reaction sequence 1]
1. 3-Methyl-2-oxobutanoic acid + Acetyl-CoA => alpha-Isopropylmalate. alpha-Isopropylmalate + CoA <=> Acetyl-CoA + 3-Methyl-2-oxobutanoic acid + H2O (R01213, EC 2.3.3.13). Catalysed by 2-isopropylmalate synthase: leuA (Pcatena_02730).
2. alpha-Isopropylmalate <=> (2R,3S)-3-Isopropylmalate. alpha-Isopropylmalate <=> 2-Isopropylmaleate + H2O (R03968, EC 4.2.1.33). Catalysed by 3-isopropylmalate/(R)-2-methylmalate dehydratase large subunit: leuC (Pcatena_02740); 3-isopropylmalate/(R)-2-methylmalate dehydratase small subunit: leuD (Pcatena_02750). Then: (2R,3S)-3-Isopropylmalate <=> 2-Isopropylmaleate + H2O (R04001, EC 4.2.1.33). Catalysed by 3-isopropylmalate/(R)-2-methylmalate dehydratase large subunit: leuC; 3-isopropylmalate/(R)-2-methylmalate dehydratase small subunit: leuD.
3. (2R,3S)-3-Isopropylmalate => 4-Methyl-2-oxopentanoate. (2R,3S)-3-Isopropylmalate + NAD+ <=> (2S)-2-Isopropyl-3-oxosuccinate + NADH + H+ (R04426, EC 1.1.1.85). Catalysed by 3-isopropylmalate dehydrogenase: leuB_1 (Pcatena_02760). Then: 4-Methyl-2-oxopentanoate + CO2 <=> (2S)-2-Isopropyl-3-oxosuccinate (R01652). Non-enzymatic.

[Reaction sequence 2 (genes listed for only part of it)]
1. Pyruvate => (R)-2-Methylmalate. Reaction R07399. No gene is listed for this step.
2. (R)-2-Methylmalate => 2-Methylmaleate. (R)-2-Methylmalate <=> 2-Methylmaleate + H2O (R03896, EC 4.2.1.35). Catalysed by 3-isopropylmalate/(R)-2-methylmalate dehydratase large subunit: leuC; 3-isopropylmalate/(R)-2-methylmalate dehydratase small subunit: leuD.
3. 2-Methylmaleate => D-erythro-3-Methylmalate. 2-Methylmaleate + H2O <=> D-erythro-3-Methylmalate (R03898, EC 4.2.1.35). Catalysed by 3-isopropylmalate/(R)-2-methylmalate dehydratase large subunit: leuC; 3-isopropylmalate/(R)-2-methylmalate dehydratase small subunit: leuD.
4. D-erythro-3-Methylmalate => 2-Oxobutanoate. 2-Oxobutanoate + CO2 + NADH + H+ <=> D-erythro-3-Methylmalate + NAD+ (R00994, EC 1.1.1.85). Catalysed by 3-isopropylmalate dehydrogenase: leuB_1.

[Further reactions]
(R)-2,3-Dihydroxy-3-methylbutanoate => 3-Methyl-2-oxobutanoic acid. (R)-2,3-Dihydroxy-3-methylbutanoate <=> 3-Methyl-2-oxobutanoic acid + H2O (R04441, EC 4.2.1.9). Catalysed by dihydroxy-acid dehydratase: ilvD (Pcatena_12390).
3-Methyl-2-oxobutanoic acid => L-Valine. L-Valine + 2-Oxoglutarate <=> 3-Methyl-2-oxobutanoic acid + L-Glutamate (R01214, EC 2.6.1.42). Catalysed by branched-chain amino acid aminotransferase: ilvE (Pcatena_05630).
(R)-2,3-Dihydroxy-3-methylpentanoate => (S)-3-Methyl-2-oxopentanoic acid. (R)-2,3-Dihydroxy-3-methylpentanoate <=> (S)-3-Methyl-2-oxopentanoic acid + H2O (R05070, EC 4.2.1.9). Catalysed by dihydroxy-acid dehydratase: ilvD.
(S)-3-Methyl-2-oxopentanoic acid => L-Isoleucine. L-Isoleucine + 2-Oxoglutarate <=> (S)-3-Methyl-2-oxopentanoic acid + L-Glutamate (R02199, EC 2.6.1.42). Catalysed by branched-chain amino acid aminotransferase: ilvE.
3-Methyl-2-oxobutanoic acid <=> L-Valine. L-Valine + Pyruvate <=> 3-Methyl-2-oxobutanoic acid + L-Alanine (R01215, EC 2.6.1.66). Catalysed by alanine-synthesizing transaminase: aspC_4 (Pcatena_13930).
L-Leucine <=> 4-Methyl-2-oxopentanoate. L-Leucine + 2-Oxoglutarate <=> 4-Methyl-2-oxopentanoate + L-Glutamate (R01090, EC 2.6.1.42). Catalysed by branched-chain amino acid aminotransferase: ilvE.

The pathway described above: Valine, leucine and isoleucine biosynthesis - Parolsenella catena
KEGG pathway pcat00290
Class: Metabolism > Amino acid metabolism

[Modules complete in this genome]
Leucine biosynthesis, 2-oxoisovalerate => 2-oxoisocaproate (M00432)
